Organism: Methylophilus TWE2, genome GCF_001183865.1 (Betaproteobacteria); 7 of 37 orthologous groups of one pathway present.

- FlgN, Flagellar biosynthesis/type III secretory pathway chaperone FlgN (COG3418): ACJ67_RS08785 (WP_049638750.1, 158 aa)
- MltE, Lytic murein transglycosylase or regulatory protein (may contain LysM/invasin domain), includes type III secretion system proteins IagB/IpgF/YsaH (COG0741): ACJ67_RS05230 (WP_231587261.1, 308 aa), ACJ67_RS07565 (WP_049638548.1, 506 aa), ACJ67_RS10940 (WP_082164013.1, 221 aa), ACJ67_RS11755 (WP_049639228.1, 214 aa), ACJ67_RS12465 (WP_231587178.1, 659 aa)
- SctL, Flagellar biosynthesis/Type III secretion system stator protein FliH/YscL/OrgB/HrpE, SctL family (COG1317): ACJ67_RS08905 (WP_049638768.1, 222 aa)
- SctN, Flagellar biosynthesis/Type III secretion system ATPase FliI/YscN/InvC/EscN, SctN family (COG1157): ACJ67_RS08900 (WP_156171706.1, 473 aa)
- SctQ, Flagellar biosynthesis/Type III secretion system protein FliN/YscQ/SpaO/HrcQ, SctQ family (COG1886): ACJ67_RS08875 (WP_178055167.1, 144 aa)
- YlqH, Type III secretion system substrate exporter, FlhB-like (COG2257): ACJ67_RS08925 (WP_018985020.1, 96 aa)
- YopM, Type III secretion system effector YopM, contains leucine-rich repeats (COG4886): ACJ67_RS04475 (WP_049638050.1, 408 aa)
Not found in this genome: LcrH (COG6021), LcrQ (COG6030), SctA (COG6009), SctB (COG6010), SctD (COG6011), SctE (COG5613), SctF (COG6012), SctG (COG3126), SctI (COG6013), SctJ (COG4669), SctK (COG6014), SctO (COG6015), SctP (COG6016), SctR (COG4790), SctS (COG4794), SctT (COG4791), SctU (COG4792), SctV (COG4789), SctW (COG6017), SycN (COG6023), TyeA (COG6024), YopE (COG6025), YopH (COG5599), YopP (COG6026), YopR (COG6028), YopT (COG6029), YscB (COG6020), YscE (COG6019), YscG (COG6018), YscX (COG6022)

Pathway or system: Type III secretion system.
